Phytohormone action > signalling peptides > NCRP (non-cysteine-rich-peptide) category > IDL-peptide activity > IDA/IDL-peptide receptor (HAESA)
Cenchrus purpureus, MapMan bin assignment (PLAZA 5.0)

Identifier: 11.10.1.5.2
Parent bin: Phytohormone action > signalling peptides > NCRP (non-cysteine-rich-peptide) category > IDL-peptide activity

Genes assigned to this bin (4):
- GWHGAORA002360
- GWHGAORA019684
- GWHGAORA037286
- GWHGAORA040563
